Nitrate reduction (assimilation) in Kribbella soli

Class: Nitrogen metabolism. Proteins placed by automatic annotation (unreviewed entries).

Member: assimilatory sulfite reductase (ferredoxin) (EC 1.8.7.1). Genes: nirB (E0H45_31765, A0A4R0GZP0)
  hydrogen sulfide + 6 oxidized [2Fe-2S]-[ferredoxin] + 3 H2O = sulfite + 6 reduced [2Fe-2S]-[ferredoxin] + 7 H(+) [RHEA:23132]
